A KEGG organism pathway
Organism: Limosilactobacillus mucosae (Prokaryotes > Bacteria > Bacilli > Limosilactobacillus)
The steps and any description are KEGG's general ones. This genome's genes are matched to them by orthology.

## Reaction sequence 1
1. L-Glutamate => L-Glutamyl 5-phosphate. ATP + L-Glutamate <=> ADP + L-Glutamyl 5-phosphate (R00239, EC 2.7.2.11). Catalysed by glutamate 5-kinase: LBLM1_06385.
2. L-Glutamyl 5-phosphate => L-Glutamate 5-semialdehyde. L-Glutamate 5-semialdehyde + Orthophosphate + NADP+ <=> L-Glutamyl 5-phosphate + NADPH + H+ (R03313, EC 1.2.1.41). Catalysed by glutamate-5-semialdehyde dehydrogenase: proA (LBLM1_06380).
3. L-Glutamate 5-semialdehyde <=> (S)-1-Pyrroline-5-carboxylate. L-Glutamate 5-semialdehyde <=> (S)-1-Pyrroline-5-carboxylate + H2O (R03314). Non-enzymatic.
4. (S)-1-Pyrroline-5-carboxylate <=> L-Proline. L-Proline + NADP+ <=> (S)-1-Pyrroline-5-carboxylate + NADPH + H+ (R01251, EC 1.5.1.2). Catalysed by pyrroline-5-carboxylate reductase: LBLM1_01830.

## Further reactions
- (S)-1-Pyrroline-5-carboxylate <=> L-Proline. L-Proline + NAD+ <=> (S)-1-Pyrroline-5-carboxylate + NADH + H+ (R01248, EC 1.5.1.2). Catalysed by pyrroline-5-carboxylate reductase: LBLM1_01830.
- 4-Guanidinobutanamide => 4-Guanidinobutanoate. 4-Guanidinobutanamide + H2O <=> 4-Guanidinobutanoate + Ammonia (R03180, EC 3.5.1.4). Catalysed by amidase: LBLM1_05515.
- Creatinine => N-Methylhydantoin. Creatinine + H2O <=> N-Methylhydantoin + Ammonia (R02922, EC 3.5.4.21). Catalysed by cytosine/creatinine deaminase: LBLM1_06855.
- L-1-Pyrroline-3-hydroxy-5-carboxylate => Hydroxyproline. Hydroxyproline + NAD+ <=> L-1-Pyrroline-3-hydroxy-5-carboxylate + NADH + H+ (R03291, EC 1.5.1.2). Catalysed by pyrroline-5-carboxylate reductase: LBLM1_01830.
- L-1-Pyrroline-3-hydroxy-5-carboxylate => Hydroxyproline. Hydroxyproline + NADP+ <=> L-1-Pyrroline-3-hydroxy-5-carboxylate + NADPH + H+ (R03293, EC 1.5.1.2). Catalysed by pyrroline-5-carboxylate reductase: LBLM1_01830.
- Peptide => L-Proline. Peptide + H2O <=> L-Proline + Peptide (R00135, EC 3.4.11.5). Catalysed by proline iminopeptidase: LBLM1_00715, LBLM1_05365.

The pathway described above: Arginine and proline metabolism - Limosilactobacillus mucosae
KEGG pathway lmu00330
Class: Metabolism > Amino acid metabolism

## Modules complete in this genome
- Proline biosynthesis, glutamate => proline (M00015)
